Entner-Doudoroff pathway in Nisaea acidiphila MEBiC11861

Genome GCF_024662015.1 (Alphaproteobacteria); 1 of 1 orthologous groups present.

- Eda, 2-keto-3-deoxy-6-phosphogluconate aldolase (COG0800; EC 4.1.2.14): NUH88_RS08415 (WP_257771366.1, 214 aa), NUH88_RS14345 (WP_257767093.1, 212 aa)
  2-dehydro-3-deoxy-6-phospho-D-gluconate = D-glyceraldehyde 3-phosphate + pyruvate
